Phenylalanine metabolism in Weissella viridescens DSM 20410
Subsystem of AGORA2 Weissella viridescens DSM 20410, a genome-scale metabolic model of Weissella viridescens DSM 20410, version 2.01. It holds 6 reactions and 6 genes.

1. 3-deoxy-D-arabino-heptulosonate 7-phosphate synthetase (DDPA), EC 4.1.2.15
   D-Erythrose 4-phosphate + Water + Phosphoenolpyruvate → 2-Dehydro-3-deoxy-D-arabino-heptonate 7-phosphate + hydrogenphosphate  (cytosol)
   Genes: IV50_RS02155 and unknown genes

2. 3-dehydroquinate synthase (DHQS), EC 4.2.3.4
   2-Dehydro-3-deoxy-D-arabino-heptonate 7-phosphate → 3-Dehydroquinate + hydrogenphosphate  (cytosol)
   Genes: IV50_RS02150

3. 3-dehydroquinate dehydratase, irreversible (DHQTi), EC 4.2.1.10
   3-Dehydroquinate → 3-Dehydroshikimate + Water  (cytosol)
   Genes: IV50_RS02130

4. shikimate kinase (SHKK), EC 2.7.1.71
   ATP + Shikimate → ADP + proton + Shikimate 5-phosphate  (cytosol)
   Genes: IV50_RS02135

5. 3-phosphoshikimate 1-carboxyvinyltransferase (PSCVT), EC 2.5.1.19
   Phosphoenolpyruvate + Shikimate 5-phosphate ⇌ 5-O-(1-Carboxyvinyl)-3-phosphoshikimate + hydrogenphosphate  (cytosol)
   Genes: IV50_RS02140

6. chorismate synthase (CHORS), EC 4.2.3.5
   5-O-(1-Carboxyvinyl)-3-phosphoshikimate → chorismate + hydrogenphosphate  (cytosol)
   Genes: IV50_RS02145